One subsystem of 2736605.3 (emmamglass/ProbioticsAndWomensHealth), a genome-scale metabolic model of Microbacterium tenebrionis: 7 reactions and 22 genes.
The model file names no subsystems; reactions are grouped by the subsystem or pathway that their identifiers have in BiGG, VMH, KEGG or MetaCyc, so a group may be only a fragment of its pathway.
Identifiers like lyd:D7I47_05710 are KEGG genes, often of other species, which seem to stand in for this genome's matching genes.

- Selenite + 3 NADPH + 4 H+ ⇌ Selenide + 3 H2O + 3 NADP in the cytosol. Hydrogen selenide:NADP+ oxidoreductase (EC 1.8.1.-, 1.8.1.9), encoded by lyd:D7I47_05710 or ffa:FFWV33_10370 or psim:KR76_26690 or mip:AXH82_05635 or req:REQ_25220 or keb:GXN75_08495 or mlu:Mlut_00630 or mfol:DXT68_16780 or nad:NCTC11293_04798 or myn:MyAD_13165.
- Methylselenic acid + 2 NADPH + 3 H+ ⇌ Methaneselenol + 2 H2O + 2 NADP in the cytosol. methaneselenol:NADP+ oxidoreductase (EC 1.8.1.9), encoded by lyd:D7I47_05710 or ffa:FFWV33_10370 or psim:KR76_26690 or mip:AXH82_05635 or req:REQ_25220 or keb:GXN75_08495 or mlu:Mlut_00630 or mfol:DXT68_16780 or nad:NCTC11293_04798 or myn:MyAD_13165.
- Selenomethionine + H2O ⇌ Methaneselenol + NH3 + 2-Oxobutyrate in the cytosol. Selenomethionine methanethiol-lyase (deaminating) (EC 4.4.1.1, 4.4.1.11), encoded by moy:CVS54_03617.
- Selenocysteine + O-Phosphorylhomoserine ⇌ Phosphate + Selenocystathionine in the cytosol. O-phosphorylhomoserine phosphate-lyase (adding selenocysteine) (EC 2.5.1.48), encoded by mip:AXH82_02510.
- Selenocystathionine + H2O ⇌ Selenohomocysteine + NH3 + Pyruvate in the cytosol. Selenocystathionine L-homocysteine-lyase (deaminating) (EC 4.4.1.8), encoded by mip:AXH82_15780 or mim:AKG07_13565.
- 5-Methyltetrahydropteroyltri-L-glutamate + Selenohomocysteine ⇌ Selenomethionine + Tetrahydropteroyltri-L-glutamate in the cytosol. 5-methyltetrahydropteroyltri-L-glutamate:L-selenohomocysteine Se-methyltransferase (EC 2.1.1.13, 2.1.1.14), encoded by gry:D7I44_01340 or cig:E7741_02125 or daa:AKL17_2636.
- Selenate + ATP ⇌ PPi + Adenylylselenate in the cytosol. ATP:selenate adenylyltransferase (EC 2.7.7.4), encoded by bbt:BBta_6984 or cell:CBR65_02990 or bgz:XH91_06245 or rpd:RPD_1153 or cad:Curi_c25190.

Subsystem: Selenocompound metabolism